Organism: Dongshaea marina DM2, genome GCF_003072645.1 (Gammaproteobacteria); 5 of 7 orthologous groups of one pathway present.

- PncA, Ureidoacrylate amidohydrolase (COG1335; EC 3.5.1.110): DB847_RS13620 (WP_108651190.1, 189 aa), DB847_RS23140 (WP_108653078.1, 217 aa)
- RidA, Enamine deaminase RidA (COG0251; EC 3.5.99.10): DB847_RS20955 (WP_108652416.1, 126 aa), DB847_RS23030 (WP_108652765.1, 116 aa)
- NfnB, Malonic semialdehyde reductase (COG0778; EC 1.1.1.298): DB847_RS05250 (WP_108649756.1, 182 aa), DB847_RS08450 (WP_108650282.1, 354 aa), DB847_RS15055 (WP_108651438.1, 221 aa)
- YdfG, 3-hydroxy acid dehydrogenase (COG4221; 1.1.1.298;EC 1.1.1.381): DB847_RS02145 (WP_108649239.1, 241 aa), DB847_RS17050 (WP_108651780.1, 239 aa), DB847_RS21055 (WP_199911652.1, 166 aa)
- UraA, Xanthine/uracil permease (COG2233): DB847_RS08125 (WP_108650229.1, 420 aa), DB847_RS10195 (WP_267897762.1, 368 aa), DB847_RS18010 (WP_199911614.1, 482 aa), DB847_RS26040 (WP_199911798.1, 79 aa)
Not found in this genome: SsuD (COG2141), RutF (COG1853)

Pathway or system: Pyrimidine degradation.
